S-adenosylmethioninamine biosynthesis in Cyprinus carpio

Class: Amine and polyamine biosynthesis. Proteins placed by automatic annotation (unreviewed entries).

Sub-pathway: S-adenosylmethioninamine from S-adenosyl-L-methionine
Step 1 of 1: adenosylmethionine decarboxylase (EC 4.1.1.50). Genes: ENSCCRG00010019398.1 (A0A8C1KEH5), LOC109051595 (A0A8C1KU16)
  S-adenosyl-L-methionine + H(+) = S-adenosyl 3-(methylsulfanyl)propylamine + CO2 [RHEA:15981]
